# Quorum sensing - Pseudoalteromonas lipolytica
KEGG pathway pdj02024
Organism: Pseudoalteromonas lipolytica (Prokaryotes > Bacteria > other Gammaproteobacteria > Pseudoalteromonas)
Projected from a reference pathway through KEGG orthologs, so not all of it need apply to this organism.
Class: Cellular Processes > Cellular community - prokaryotes

[Interactions and regulation (reference wiring, genes placed by orthology)]
D0907_03795 [glrK] activates D0907_03805 [glrR] by phosphorylation.
D0907_09525 [crp] induces expression of D0907_02270 [zur].

[Genes]
D0907_15280: RNA chaperone Hfq [K03666]
D0907_06940: anthranilate synthase component 1 [K01657; EC 4.1.3.27]
D0907_06935: aminodeoxychorismate/anthranilate synthase component II [K01658; EC 4.1.3.27]
D0907_15395: aminodeoxychorismate/anthranilate synthase component II [K01658; EC 4.1.3.27]
D0907_18135: 3-deoxy-7-phosphoheptulonate synthase class II [K01626; EC 2.5.1.54]
D0907_03795: sensor histidine kinase [K07711; EC 2.7.13.3]
D0907_03805: response regulator [K07715]
D0907_18900: DNA-binding response regulator [K07667]
D0907_07940: extracellular solute-binding protein [K02055]
D0907_09595: pectate lyase [K01728; EC 4.2.2.2]
fadD (D0907_17080): long-chain-fatty-acid--CoA ligase FadD [K01897; EC 6.2.1.3]
D0907_19785: long-chain fatty acid--CoA ligase [K01897; EC 6.2.1.3]
D0907_09525: Crp/Fnr family transcriptional regulator [K10914]
D0907_02270: transcriptional repressor [K09823]
D0907_04240: GTP cyclohydrolase II [K01497; EC 3.5.4.25]
ribD (D0907_12740): bifunctional diaminohydroxyphosphoribosylaminopyrimidine deaminase/5-amino-6-(5-phosphoribosylamino)uracil reductase RibD [K11752; EC 3.5.4.26, 1.1.1.193]
D0907_18955: DMT family transporter [K09936]
D0907_18960: DMT family transporter [K09936]
D0907_04410: efflux transporter outer membrane subunit [K18139]
D0907_17830: efflux transporter outer membrane subunit [K18139]
D0907_20180: efflux transporter outer membrane subunit [K18139]
yidC (D0907_00200): membrane protein insertase YidC [K03217]
D0907_14340: peptidase S8 [K14645; EC 3.4.21.-]
D0907_19155: peptidase S8 [K14645; EC 3.4.21.-]
secE (D0907_01925): preprotein translocase subunit SecE [K03073]
secG (D0907_10740): preprotein translocase subunit SecG [K03075]
secY (D0907_01640): preprotein translocase subunit SecY [K03076]
yajC (D0907_15010): preprotein translocase subunit YajC [K03210]
secA (D0907_14685): preprotein translocase subunit SecA [K03070; EC 7.4.2.8]
ftsY (D0907_03080): signal recognition particle-docking protein FtsY [K03110]
secB (D0907_13805): protein-export chaperone SecB [K03071]
D0907_10955: signal recognition particle protein [K03106; EC 3.6.5.4]
